Pathway: Aminoacyl-tRNA biosynthesis - Streptomyces cinnabarinus
KEGG pathway scir00970
Organism: Streptomyces cinnabarinus (Prokaryotes > Bacteria > Actinomycetota > Streptomyces)
Derived from the reference map by orthology, which does not show that the pathway is active here.
Class: Genetic Information Processing > Translation

## Reactions
  L-Tyrosine => L-Tyrosyl-tRNA(Tyr). ATP + L-Tyrosine + tRNA(Tyr) <=> AMP + Diphosphate + L-Tyrosyl-tRNA(Tyr) (R02918, EC 6.1.1.1). Catalysed by tyrosyl-tRNA synthetase: tyrS (STRCI_001936).
  L-Alanine => L-Alanyl-tRNA. ATP + L-Alanine + tRNA(Ala) <=> AMP + Diphosphate + L-Alanyl-tRNA (R03038, EC 6.1.1.7). Catalysed by alanyl-tRNA synthetase: alaS (STRCI_001547).
  L-Arginine => L-Arginyl-tRNA(Arg). ATP + L-Arginine + tRNA(Arg) <=> AMP + Diphosphate + L-Arginyl-tRNA(Arg) (R03646, EC 6.1.1.19). Catalysed by arginyl-tRNA synthetase: argS (STRCI_004630), STRCI_005511.
  L-Asparagine => L-Asparaginyl-tRNA(Asn). ATP + L-Asparagine + tRNA(Asn) <=> AMP + Diphosphate + L-Asparaginyl-tRNA(Asn) (R03648, EC 6.1.1.22). Catalysed by asparaginyl-tRNA synthetase: STRCI_001055.
  L-Asparaginyl-tRNA(Asn) => L-Aspartyl-tRNA(Asn). L-Asparaginyl-tRNA(Asn) + L-Glutamate + Orthophosphate + ADP <=> L-Aspartyl-tRNA(Asn) + L-Glutamine + ATP + H2O (R04212, EC 6.3.5.6). Catalysed by aspartyl-tRNA(Asn)/glutamyl-tRNA(Gln) amidotransferase subunit A: STRCI_003007, STRCI_003188, gatA (STRCI_005668); aspartyl-tRNA(Asn)/glutamyl-tRNA(Gln) amidotransferase subunit B: gatB (STRCI_005670); aspartyl-tRNA(Asn)/glutamyl-tRNA(Gln) amidotransferase subunit C: gatC (STRCI_005667).
  L-Cysteine => L-Cysteinyl-tRNA(Cys). ATP + L-Cysteine + tRNA(Cys) <=> AMP + Diphosphate + L-Cysteinyl-tRNA(Cys) (R03650, EC 6.1.1.16). Catalysed by cysteinyl-tRNA synthetase: cysS (STRCI_003806).
  Glutaminyl-tRNA => L-Glutamyl-tRNA(Gln). Glutaminyl-tRNA + L-Glutamate + Orthophosphate + ADP <=> L-Glutamyl-tRNA(Gln) + L-Glutamine + ATP + H2O (R03905, EC 6.3.5.7). Catalysed by aspartyl-tRNA(Asn)/glutamyl-tRNA(Gln) amidotransferase subunit A: STRCI_003007, STRCI_003188, gatA; aspartyl-tRNA(Asn)/glutamyl-tRNA(Gln) amidotransferase subunit B: gatB; aspartyl-tRNA(Asn)/glutamyl-tRNA(Gln) amidotransferase subunit C: gatC.
  Glycine => Glycyl-tRNA(Gly). ATP + Glycine + tRNA(Gly) <=> AMP + Diphosphate + Glycyl-tRNA(Gly) (R03654, EC 6.1.1.14). Catalysed by glycyl-tRNA synthetase: STRCI_002774.
  L-Histidine => L-Histidyl-tRNA(His). ATP + L-Histidine + tRNA(His) <=> AMP + Diphosphate + L-Histidyl-tRNA(His) (R03655, EC 6.1.1.21). Catalysed by histidyl-tRNA synthetase: hisS (STRCI_001559).
  L-Isoleucine => L-Isoleucyl-tRNA(Ile). ATP + L-Isoleucine + tRNA(Ile) <=> AMP + Diphosphate + L-Isoleucyl-tRNA(Ile) (R03656, EC 6.1.1.5). Catalysed by isoleucyl-tRNA synthetase: ileS (STRCI_002284).
  L-Leucine => L-Leucyl-tRNA. ATP + L-Leucine + tRNA(Leu) <=> AMP + Diphosphate + L-Leucyl-tRNA (R03657, EC 6.1.1.4). Catalysed by leucyl-tRNA synthetase: leuS (STRCI_002855).
  L-Lysine => L-Lysyl-tRNA. ATP + L-Lysine + tRNA(Lys) <=> AMP + Diphosphate + L-Lysyl-tRNA (R03658, EC 6.1.1.6). Catalysed by lysyl-tRNA synthetase, class I: lysS (STRCI_004631).
  L-Methionine => L-Methionyl-tRNA. ATP + L-Methionine + tRNA(Met) <=> AMP + Diphosphate + L-Methionyl-tRNA (R03659, EC 6.1.1.10). Catalysed by methionyl-tRNA synthetase: metG (STRCI_004275).
  L-Methionyl-tRNA + 10-Formyltetrahydrofolate <=> Tetrahydrofolate + N-Formylmethionyl-tRNA (R03940, EC 2.1.2.9). Catalysed by methionyl-tRNA formyltransferase: STRCI_000970, fmt (STRCI_001519).
  L-Phenylalanine => L-Phenylalanyl-tRNA(Phe). ATP + L-Phenylalanine + tRNA(Phe) <=> AMP + Diphosphate + L-Phenylalanyl-tRNA(Phe) (R03660, EC 6.1.1.20). Catalysed by phenylalanyl-tRNA synthetase alpha chain: pheS (STRCI_001668); phenylalanyl-tRNA synthetase beta chain: pheT (STRCI_001667).
  L-Proline => L-Prolyl-tRNA(Pro). ATP + L-Proline + tRNA(Pro) <=> AMP + Diphosphate + L-Prolyl-tRNA(Pro) (R03661, EC 6.1.1.15). Catalysed by prolyl-tRNA synthetase: proS (STRCI_005781), STRCI_005899.
  L-Serine => L-Seryl-tRNA(Ser). ATP + L-Serine + tRNA(Ser) <=> AMP + Diphosphate + L-Seryl-tRNA(Ser) (R03662, EC 6.1.1.11). Catalysed by seryl-tRNA synthetase: serS (STRCI_004085).
  L-Threonine => L-Threonyl-tRNA(Thr). ATP + L-Threonine + tRNA(Thr) <=> AMP + Diphosphate + L-Threonyl-tRNA(Thr) (R03663, EC 6.1.1.3). Catalysed by threonyl-tRNA synthetase: thrS (STRCI_001582), thrS (STRCI_004294).
  L-Tryptophan => L-Tryptophanyl-tRNA(Trp). ATP + L-Tryptophan + tRNA(Trp) <=> AMP + Diphosphate + L-Tryptophanyl-tRNA(Trp) (R03664, EC 6.1.1.2). Catalysed by tryptophanyl-tRNA synthetase: trpS (STRCI_004601), trpS (STRCI_005003).
  L-Valine => L-Valyl-tRNA(Val). ATP + L-Valine + tRNA(Val) <=> AMP + Diphosphate + L-Valyl-tRNA(Val) (R03665, EC 6.1.1.9). Catalysed by valyl-tRNA synthetase: STRCI_002902.
  L-Aspartate => L-Aspartyl-tRNA(Asp). tRNA(Asp) + L-Aspartate + ATP <=> L-Aspartyl-tRNA(Asp) + Diphosphate + AMP (R05577, EC 6.1.1.12). Catalysed by aspartyl-tRNA synthetase: aspS (STRCI_004272).
  L-Glutamate => L-Glutamyl-tRNA(Glu). tRNA(Glu) + L-Glutamate + ATP <=> L-Glutamyl-tRNA(Glu) + Diphosphate + AMP (R05578, EC 6.1.1.17). Catalysed by glutamyl-tRNA synthetase: gltX (STRCI_005729).
  L-Serine => L-Seryl-tRNA(Sec). ATP + L-Serine + tRNA(Sec) <=> AMP + Diphosphate + L-Seryl-tRNA(Sec) (R08218, EC 6.1.1.11). Catalysed by seryl-tRNA synthetase: serS.

## Other genes on the map
  STRCI_003586: tRNA-Arg [K14219]
  STRCI_005733: tRNA-Glu [K14224]
  STRCI_005935: tRNA-Thr [K14234]
  STRCI_004824: tRNA-Trp [K14235]
